Arginine biosynthesis in Candidatus Beckwithbacteria bacterium GW2011 GWC1 49 16

Genome GCA_001029675.1 (Other_Bacteria); 2 of 12 orthologous groups present.

- ArgE, Acetylornithine deacetylase (COG0624; EC 3.5.1.16): UY43_C0001G0451 (AKM79189.1, 356 aa)
- ArgG, Argininosuccinate synthase (COG0137; EC 6.3.4.5): UY43_C0001G0338 (AKM79078.1, 538 aa)
Not found in this genome: ArgA (COG1246), ArgJ (COG1364), ArgB (COG0548), ArgC (COG0002), ArgD (COG0160), ArgD (COG4992), CarA (COG0505), CarB (COG0458), ArgF (COG0078), ArgH (COG0165)
